UMP biosynthesis via salvage pathway in Metarhizium brunneum

Class: Pyrimidine metabolism. Proteins placed by automatic annotation (unreviewed entries).

Sub-pathway: UMP from uridine
Step 1 of 1: uridine/cytidine kinase (EC 2.7.1.48). Genes: URK1 (G6M90_00g073310, A0A7D5Z7F7)
  uridine + ATP = UMP + ADP + H(+) [RHEA:16825]
  cytidine + ATP = CMP + ADP + H(+) [RHEA:24674]
